L-lysine degradation via saccharopine pathway in Paludibacterium purpuratum

Class: Amino-acid degradation. Proteins placed by automatic annotation (unreviewed entries).

Sub-pathway: glutaryl-CoA from L-lysine
Step 6 of 6: dihydrolipoyllysine-residue succinyltransferase (EC 2.3.1.61). Genes: DFP86_10182 (A0A4R7BD93)
  N(6)-[(R)-dihydrolipoyl]-L-lysyl-[protein] + succinyl-CoA = N(6)-[(R)-S(8)-succinyldihydrolipoyl]-L-lysyl-[protein] + CoA [RHEA:15213]
